One subsystem of SRR22360834_bin.10 (ParkinsonLab/Chicken_microbiome), a genome-scale metabolic model of Candidatus Heritagella intestinalis: 11 reactions and 6 genes.

1. 1-(5-phospho-D-ribosyl)-ATP:diphosphate phospho-alpha-D-ribosyl-transferase, EC 2.4.2.17
   ATP + PRPP => PPi + H+ + Phosphoribosyl-ATP  (cytosol)
   Genes: k141_4502_853_1476

2. Phosphoribosyl-ATP pyrophosphohydrolase, EC 3.6.1.31
   H2O + Phosphoribosyl-ATP => PPi + 2 H+ + Phosphoribosyl-AMP  (cytosol)
   Genes: k141_57290_1684_2316

3. 1-(5-phospho-D-ribosyl)-AMP 1,6-hydrolase, EC 3.5.4.19
   H2O + Phosphoribosyl-AMP <=> phosphoribosylformiminoaicar-phosphate  (cytosol)
   Genes: k141_57290_1684_2316

4. N-(5'-Phospho-D-ribosylformimino)-5-amino-1- (5''-phospho-D-ribosyl)-4-imidazolecarboxamide ketol-isomerase, EC 5.3.1.16
   H+ + phosphoribosylformiminoaicar-phosphate <=> phosphoribulosylformimino-AICAR-phosphate  (cytosol)
   Genes: k141_57290_913_1584

5. Imidazole-glycerol-3-phosphate synthase, EC 4.3.2.10
   2 H+ + L-Glutamate + D-erythro-imidazol-glycerol-phosphate + AICAR <=> L-Glutamine + phosphoribulosylformimino-AICAR-phosphate  (cytosol)

6. L-Histidinol-phosphate phosphohydrolase, EC 3.1.3.15
   H2O + L-histidinol-phosphate => Phosphate + L-Histidinol  (cytosol)
   Genes: k141_67823_1941_2732

7. L-Histidinol:NAD+ oxidoreductase, EC 1.1.1.23
   H2O + 2 NAD + L-Histidinol => 3 H+ + 2 NADH + L-Histidine  (cytosol)
   Genes: k141_4502_2507_3541

8. L-Histidinol:NAD+ oxidoreductase, EC 1.1.1.23
   NAD + L-Histidinol <=> H+ + NADH + L-Histidinal  (cytosol)
   Genes: k141_4502_2507_3541

9. L-Histidinal:NAD+ oxidoreductase, EC 1.1.1.23
   H2O + NAD + L-Histidinal => 2 H+ + NADH + L-Histidine  (cytosol)
   Genes: k141_4502_2507_3541

10. 5-Amino-2-oxopentanoate:2-oxoglutarate aminotransferase, EC 2.6.1.9
   2-Oxoglutarate + L-histidinol-phosphate <=> L-Glutamate + imidazole acetol-phosphate  (cytosol)

11. D-erythro-1-(Imidazol-4-yl)glycerol 3-phosphate hydro-lyase, EC 4.2.1.19
   D-erythro-imidazol-glycerol-phosphate => H2O + imidazole acetol-phosphate  (cytosol)
   Genes: k141_57290_285_854

Genes: k141_4502_853_1476, k141_4502_2507_3541, k141_67823_1941_2732, k141_57290_285_854, k141_57290_1684_2316, k141_57290_913_1584

Subsystem: L-histidine biosynthesis